Organism: Flagellimonas meridianipacifica. Proteins placed by automatic annotation (unreviewed entries).

Sub-pathway: sn-glycerol 3-phosphate from glycerol
Step 1 of 1: glycerol kinase (EC 2.7.1.30). Genes: glpK (CLV81_0475, A0A2T0MFX0)
  glycerol + ATP = sn-glycerol 3-phosphate + ADP + H(+) [RHEA:21644]

Pathway: glycerol degradation via glycerol kinase pathway (polyol metabolism) in Flagellimonas meridianipacifica.
